GDP-L-fucose biosynthesis via de novo pathway in Perca flavescens

Class: Nucleotide-sugar biosynthesis. Proteins placed by automatic annotation (unreviewed entries).

Sub-pathway: GDP-L-fucose from GDP-alpha-D-mannose
Step 1 of 2: GDP-mannose 4,6-dehydratase (EC 4.2.1.47). Genes: EPR50_G00102730 (A0A484D0X4)
  GDP-alpha-D-mannose = GDP-4-dehydro-alpha-D-rhamnose + H2O [RHEA:23820]

Not placed at a step:
Other members. Genes: EPR50_G00156260 (A0A484CLI4), EPR50_G00102700 (A0A484D2K0)
